Organism: Thermomonospora curvata DSM 43183. Proteins placed by automatic annotation (unreviewed entries).

Member: glycerol-3-phosphate dehydrogenase [NAD(P)(+)] (EC 1.1.1.94); glycerol-3-phosphate dehydrogenase (NAD(+)) (EC 1.1.1.8). Genes: gpsA (Tcur_3456, D1AB51)
  sn-glycerol 3-phosphate + NAD(+) = dihydroxyacetone phosphate + NADH + H(+) [RHEA:11092]
  sn-glycerol 3-phosphate + NADP(+) = dihydroxyacetone phosphate + NADPH + H(+) [RHEA:11096]

Pathway: glycerophospholipid metabolism (membrane lipid metabolism) in Thermomonospora curvata DSM 43183.
